Organism: Fuscibacter oryzae. Proteins placed by automatic annotation (unreviewed entries).

Sub-pathway: heme O from protoheme
Step 1 of 1: heme o synthase (EC 2.5.1.141). Genes: ctaB (JI744_17880, A0A8J7MXX1)
  heme b + (2E,6E)-farnesyl diphosphate + H2O = Fe(II)-heme o + diphosphate [RHEA:28070]

Pathway: heme O biosynthesis (porphyrin-containing compound metabolism) in Fuscibacter oryzae.
